225915.5 (emmamglass/ProbioticsAndWomensHealth): Exchange and demand reactions
Organism: Paenibacillus timonensis
47 reactions.

Boundary reactions, extracellular, both ways: L-Methionine; L-Phenylalanine; L-Proline; Cl-; Riboflavin; Phosphate; Fe2+; L-Tyrosine; L-Leucine; Thiamin; Nitrate; Na+; Sulfate; Pyridoxol; PAN; Mn2+; Mg; Deoxycytidine; L-Tryptophan; Ca2+; Deoxyadenosine; Nicotinamide; Trithionate; Nitrite; Folate; K+; L-Valine; Co2+; BIOT; H+; H2O; Menaquinol 8; L-Alanine; L-Arginine; L-Asparagine; L-Aspartate; L-Cysteine; L-Glutamine; L-Glutamate; Glycine; L-Histidine; L-Isoleucine; L-Lysine; L-Serine; L-Threonine; D-Glucose.
Boundary reactions, cytosol, leaves the system: Biomass.